Oxidative phosphorylation in Sphingobium fontiphilum

Class: Energy metabolism. Proteins placed by automatic annotation (unreviewed entries).

Member: cytochrome-c oxidase (EC 7.1.1.9). Genes: GGR44_001556 (A0A7W6DJS8), GGR44_001742 (A0A7W6GP74)
  4 Fe(II)-[cytochrome c] + O2 + 8 H(+)(in) = 4 Fe(III)-[cytochrome c] + 2 H2O + 4 H(+)(out) [RHEA:11436]
Other members. Genes: GGR44_001553 (A0A7W6DFZ5)
